Organism: Saccharum spontaneum
Source: WildsugarcaneCyc enzyme list, placed on PMN pathways by enzyme name (computationally predicted pathway/genome database)

Reaction steps:
1. 2 (2E,6E)-farnesyl diphosphate + NAD(P)H + H+ <=> squalene + 2 diphosphate + NAD(P)+ (EC 2.5.1.21)
   enzyme: squalene synthase, encoded by SSPON.01G0030500-1A, SSPON.01G0030500-2D, SSPON.01G0030500-1P
2. squalene + dioxygen + a reduced [NADPH-hemoprotein reductase] => (3S)-2,3-epoxy-2,3-dihydrosqualene + H2O + an oxidized [NADPH-hemoprotein reductase] (EC 1.14.14.17)
   enzyme: squalene,NADPH:oxygen oxidoreductase (2,3-epoxidizing), encoded by SSPON.01G0036400-3D, SSPON.01G0036400-1B, SSPON.01G0036400-1P, SSPON.01G0036400-2P, SSPON.01G0036400-2C, SSPON.03G0043230-1C, SSPON.03G0043230-2D

Genes (10): SSPON.01G0030500-1A, SSPON.01G0030500-2D, SSPON.01G0030500-1P, SSPON.01G0036400-3D, SSPON.01G0036400-1B, SSPON.01G0036400-1P, SSPON.01G0036400-2P, SSPON.01G0036400-2C, SSPON.03G0043230-1C, SSPON.03G0043230-2D

This is the pathway epoxysqualene biosynthesis

Identifier: PWY-5670
Pathway class: Fatty Acid and Lipid Biosynthesis; Triterpenoid Biosynthesis
Part of: plant sterol biosynthesis II; phytosterol biosynthesis (plants)
Linked pathways: (2E,6E)-farnesyl diphosphate -> trans, trans-farnesyl diphosphate biosynthesis
Evidence in the reference record: computational

Summary (from the reference record of this pathway):
squalene is a naturally occurring polyprenyl compound primarily known for its key role as an intermediate in sterol biosynthesis. The name originates from the scientific name for the shark (Squalus spp.), since shark liver oil is considered the richest source of squalene. However, squalene is abundant in many plant oils, including olive oil, palm oil, wheat-germ oil, amaranth oil, and rice bran oil. Squalene is structurally similar to β-carotene, and is produced in two steps from two molecules of (2E,6E)-farnesyl diphosphate which are joined and reduced by the enzyme squalene synthase. After its biosynthesis, squalene can be transported to other areas of the body for incorporation into tissues (in humans, about 60 percent of dietary squalene is absorbed and transported in serum to be distributed ubiquitously in different tissues, with the greatest concentration in the skin [PMID 9988781]) or it can be further metabolized by the enzyme squalene monooxygenase, generating (3S)-2,3-epoxy-2,3-dihydrosqualene. The fate of (3S)-2,3-epoxy-2,3-dihydrosqualene is different in different organisms. In animals and fungi it is substrate for lanosterol synthase, an enzyme that generates lanosterol, a main gateway for the synthesis of all other sterols in these organisms, including cholesterol (see cholesterol biosynthesis I). In plants (3S)-2,3-epoxy-2,3-dihydrosqualene is processed by cycloartenol synthase, which generates cycloartenol. This compound is then converted to many different sterol compounds (see phytosterol biosynthesis (plants)). Sterol biosynthesis by prokaryotic organisms is very rare. However, steroid precursors including lanosterol and cycloartenol were isolated from several prokaryotes, including Stigmatella aurantiaca [PMID 12519197], Nannocystis exedens, Gemmata obscuriglobus [PMID 14660793] and Methylosphaera hansonii [PMID 10802170]. In addtions, genes encoding the enzymes sqalene epoxidase and lanosterol synthase have been cloned from Methylococcus capsulatus [PMID 17928701].
